Pathway: Bacterial chemotaxis - Pseudomonas monteilii SB3078
KEGG pathway pmon02030
Organism: Pseudomonas monteilii SB3078 (Prokaryotes > Bacteria > other Gammaproteobacteria > Pseudomonas)
The steps and any description are KEGG's general ones. This genome's genes are matched to them by orthology.
Class: Cellular Processes > Cell motility

Chemotaxis is the process by which cells sense chemical gradients in their environment and then move towards more favorable conditions. In chemotaxis, events at the receptors control autophosphorylation of the CheA histidine kinase, and the phosphohistidine is the substrate for the response regulator CheY, which catalyzes the transfer of the phosphoryl group to a conserved aspartate. The resulting CheY-P can interact with the switch mechanism in the motor. This interaction causes a change in behavior, such as in direction or speed of rotation of flagella.

Interactions and regulation (reference wiring, genes placed by orthology):
* X969_18000 [cheA] activates X969_18010 [cheY], X969_17995 [cheB] group (X969_17995 [cheB], X969_15545 [cheB], X969_10255 [cheBR], X969_12860 [cheBR]) and X969_06535 [cheV]/X969_02555 [cheV]/X969_18240 [cheV] by phosphorylation.
* X969_17995 [cheB] group activates and inhibits X969_13820 [mcp] group (X969_13820 [mcp], X969_19495 [mcp], X969_24020 [mcp], X969_19900 [mcp], X969_05245 [mcp], X969_01350 [mcp], X969_21090 [mcp], X969_06475 [mcp], X969_02400 [mcp], X969_07160 [mcp], X969_11705 [mcp], X969_22115 [mcp], X969_27785 [mcp], X969_27800 [mcp], X969_14640 [mcp]) and X969_06430 [aer]/X969_07200 [aer]/X969_18870 [aer] by demethylation.
* X969_06430 [aer]/X969_07200 [aer]/X969_18870 [aer] activates the complex of X969_17970 [cheW]/X969_17975 [cheW] + X969_18000 [cheA].
* X969_13820 [mcp] group activates the complex of X969_17970 [cheW]/X969_17975 [cheW] + X969_18000 [cheA].
* X969_18010 [cheY] acts indirectly on the complex of fliN + X969_18065 [fliM] + fliG.
* The complex of fliN + X969_18065 [fliM] + fliG acts indirectly on the complex of motC/X969_23450 [motA] + X969_23445 [motB]/X969_17985 [motB].
* X969_15550 [cheR] group (X969_15550 [cheR], X969_18235 [cheR], X969_10255 [cheBR], X969_12860 [cheBR]) activates and inhibits X969_13820 [mcp] group and X969_06430 [aer]/X969_07200 [aer]/X969_18870 [aer] by methylation.
* X969_18005 [cheZ] inhibits X969_18010 [cheY] by dephosphorylation.
* fliN inhibits X969_18010 [cheY] by dephosphorylation.
* D-Ribose activates X969_09555 [rbsB]/X969_08390 [rbsB].
* Dipeptide activates X969_02980 [dppA] group (X969_02980 [dppA], X969_02995 [dppA], X969_02990 [dppA], X969_25370 [dppA]).

Genes:
* X969_13820: pili assembly chaperone [K03406]
* X969_19495: methyl-accepting chemotaxis protein [K03406]
* X969_24020: methyl-accepting chemotaxis protein [K03406]
* X969_19900: methyl-accepting chemotaxis protein [K03406]
* X969_05245: chemotaxis protein [K03406]
* X969_01350: chemotaxis protein [K03406]
* X969_21090: chemotaxis protein [K03406]
* X969_06475: methyl-accepting chemotaxis protein [K03406]
* X969_02400: chemotaxis protein [K03406]
* X969_07160: chemotaxis protein [K03406]
* X969_11705: methyl-accepting chemotaxis protein [K03406]
* X969_22115: methyl-accepting chemotaxis protein [K03406]
* X969_27785: methyl-accepting chemotaxis protein [K03406]
* X969_27800: chemotaxis protein [K03406]
* X969_14640: methyl-accepting chemotaxis protein [K03406]
* X969_06430: chemotaxis protein [K03776]
* X969_07200: chemotaxis protein [K03776]
* X969_18870: chemotaxis protein [K03776]
* X969_09555: sugar ABC transporter substrate-binding protein [K10439]
* X969_08390: LacI family transcriptional regulator [K10439]
* X969_02980: peptide ABC transporter substrate-binding protein [K12368]
* X969_02995: ABC transporter [K12368]
* X969_02990: ABC transporter [K12368]
* X969_25370: peptide ABC transporter substrate-binding protein [K12368]
* X969_18000: chemotaxis protein CheA [K03407; EC 2.7.13.3]
* X969_17970: chemotaxis protein CheW [K03408]
* X969_17975: chemotaxis protein CheW [K03408]
* X969_18010: chemotaxis protein CheY [K03413]
* X969_18005: protein phosphatase [K03414]
* X969_17995: chemotaxis protein CheY [K03412; EC 3.1.1.61, 3.5.1.44]
* X969_15545: chemotaxis protein CheB [K03412; EC 3.1.1.61, 3.5.1.44]
* X969_10255: chemotaxis protein [K13924; EC 2.1.1.80, 3.1.1.61]
* X969_12860: chemotaxis protein [K13924; EC 2.1.1.80, 3.1.1.61]
* X969_06535: chemotaxis protein CheW [K03415]
* X969_02555: chemotaxis protein CheW [K03415]
* X969_18240: chemotaxis protein CheW [K03415]
* X969_15550: chemotaxis protein CheR [K00575; EC 2.1.1.80]
* X969_18235: chemotaxis protein CheR [K00575; EC 2.1.1.80]
* fliG (X969_18110): flagellar motor switch protein FliG [K02410]
* X969_18065: flagellar motor switch protein FliM [K02416]
* fliN (X969_18060): flagellar motor switch protein FliN [K02417]
* X969_23450: flagellar motor protein MotA [K02556]
* motC (X969_17990): flagellar motor protein [K02556]
* X969_23445: flagellar motor protein MotB [K02557]
* X969_17985: flagellar motor protein MotD [K02557]

Compounds on the reference map, across all species:
L-Aspartate; Dipeptide; D-Ribose; D-Galactose; Maltose; Serine

Related pathways:
* Flagellar assembly
